Organism: Candidatus Borrelia tachyglossi. Proteins placed by automatic annotation (unreviewed entries).

Other members. Genes: lspA (CR532_02460, A0A2S1LX32)

Pathway: lipoprotein biosynthesis (signal peptide cleavage) (protein modification) in Candidatus Borrelia tachyglossi.
